MapMan bin: Protein biosynthesis > organelle machinery > plastidial ribosome > large ribosomal subunit proteome > component psRPL4
Species: Schrenkiella parvula
Database: MapMan bin assignment (PLAZA 5.0)
Identifier: 17.7.2.1.4
Parent bin: Protein biosynthesis > organelle machinery > plastidial ribosome > large ribosomal subunit proteome

Genes assigned to this bin (1):
- Sp1g06070
